Borreliella burgdorferi Z9
==========================

Carbohydrate-active enzymes of this genome, by CAZy family (locus or protein name [GenBank protein]).
Taxonomy ID: 139
Lineage: cellular organisms; Bacteria; Pseudomonadati; Spirochaetota; Spirochaetia; Spirochaetales; Borreliaceae; Borreliella
Glycoside Hydrolases (GH) in 7 proteins; GlycosylTransferases (GT) in 5 proteins; Carbohydrate Esterases (CE) in 1 proteins; Carbohydrate-Binding Modules (CBM) in 3 proteins

GH3 (2): QIA16_00010 [WNY61591.1]; QIA16_02990 [WNY62142.1]
GH23 (1): QIA16_01245 [WNY62364.1]
GH63 (1): QIA16_01825 [WNY61931.1]
GH77 (1): QIA16_00775 (MalQ) [WNY61733.1]
GH170 (1): QIA16_04195 [WNY62399.1]
GHnc (1): QIA16_02540 [WNY62060.1]
GT2 (1): QIA16_00915 [WNY61759.1]
GT4 (1): QIA16_02210 [WNY61997.1]
GT28 (1): QIA16_03735 (MurG) [WNY62276.1]
GT51 (1): QIA16_03560 [WNY62245.1]
GT119 (1): QIA16_01460 (FtsW) [WNY62365.1]
CE9 (1): QIA16_00700 (NagA) [WNY61719.1]
CBM50 (1): QIA16_03710 [WNY62271.1]
CBM50+CBM50 (1): QIA16_01260 [WNY61821.1]
CBM50+CBM50+CBM50+CBM50+CBM50 (1): QIA16_03020 [WNY62147.1]